One subsystem of Gut microbiome atlas model msp_1482, a genome-scale metabolic model of unclassified Bacteroides (metagenomic species pangenome msp_1482): 20 reactions.
The model file names no subsystems; reactions are grouped by the subsystem or pathway that their identifiers have in BiGG, VMH, KEGG or MetaCyc, so a group may be only a fragment of its pathway.

1. 5-Aminolevulinate hydro-lyase(adding 5-aminolevulinate and, EC 4.2.1.24
   2 5-Aminolevulinate => 2 H2O + H+ + Porphobilinogen  (cytosol)

2. Porphobilinogen ammonia-lyase (polymerizing), EC 2.5.1.61, 4.3.1.8
   H2O + 4 Porphobilinogen => 4 NH3 + Hydroxymethylbilane  (cytosol)

3. Hydroxymethylbilane hydro-lyase(cyclizing), EC 4.2.1.75
   Hydroxymethylbilane <=> H2O + UroporphyrinogenIII  (cytosol)

4. Uroporphyrinogen-III carboxy-lyase, EC 4.1.1.37
   4 H+ + UroporphyrinogenIII <=> 4 CO2 + CoproporphyrinogenIII  (cytosol)

5. Protoporphyrin ferro-lyase, EC 4.99.1.1
   Protoporphyrin + Fe2+ => Heme + 2 H+  (cytosol)

6. (S)-4-Amino-5-oxopentanoate 4,5-aminomutase, EC 5.4.3.8
   5-Aminolevulinate <=> L-Glutamate1-semialdehyde  (cytosol)

7. L-glutamate-semialdehyde: NADP+, EC 1.2.1.70
   NADPH + H+ + L-Glutamyl-tRNA-Glu <=> NADP + L-Glutamate1-semialdehyde + tRNA-Glu  (cytosol)

8. L-Glutamate:tRNA(Glu) ligase (AMP-forming), EC 6.1.1.17, 6.1.1.24
   ATP + L-Glutamate + H+ + tRNA-Glu => PPi + AMP + L-Glutamyl-tRNA-Glu  (cytosol)

9. S-Adenosyl-L-methionine:precorrin-4 C20-methyltransferase, EC 2.1.1.130
   S-Adenosyl-L-methionine + H+ + Precorrin 2 <=> S-Adenosyl-homocysteine + Precorrin 3A  (cytosol)

10. S-Adenosyl-L-methionine:precorrin-3B C17-methyltransferase, EC 2.1.1.131
   S-Adenosyl-L-methionine + Precorrin 3B <=> S-Adenosyl-homocysteine + 2 H+ + Precorrin 4  (cytosol)

11. precorrin-3B C17-methyltransferase, EC 2.1.1.131
   S-Adenosyl-L-methionine + Cobalt-precorrin 3 <=> S-Adenosyl-homocysteine + H+ + Cobalt-precorrin 4  (cytosol)

12. S-adenosyl-L-methionine:cobalt-factor-II C20-methyltransferase, EC 2.1.1.151
   S-Adenosyl-L-methionine + Cobalt-precorrin 2 <=> S-Adenosyl-homocysteine + Cobalt-factor III  (cytosol)

13. alpha-ribazole 5-phosphate phosphatase, EC 3.1.3.73
   H2O + alpha-Ribazole 5'-phosphate => Phosphate + H+ + alpha-Ribazole  (cytosol)

14. Uroporphyrinogen I carboxy-lyase, EC 4.1.1.37
   4 H+ + UroporphyrinogenI <=> 4 CO2 + CoproporphyrinogenI  (cytosol)

15. adenosylcobyric acid synthase (glutamine-hydrolysing), EC 6.3.5.10
   4 H2O + 4 ATP + 4 L-Glutamine + Adenosyl cobyrinate diamide <=> 4 ADP + 4 Phosphate + 4 L-Glutamate + 4 H+ + Adenosylcobyric acid  (cytosol)

16. L-threonine-O-3-phosphate carboxy-lyase, EC 4.1.1.81
   H+ + L-Threonine phosphate => CO2 + (R)-1-Aminopropan-2-yl phosphate  (cytosol)

17. rxn07586, EC 3.7.1.12
   H+ + Acetaldehyde + Cobalt-precorrin 5B => H2O + Cobalt-precorrin 5  (cytosol)

18. cob(I)alamin adenosyltransferase, EC 2.5.1.17
   ATP + Cbl <=> Calomide + Triphosphate  (cytosol)

19. ATP:cob(I)yrinic acid-a,c-diamide Cobeta-adenosyltransferase, EC 2.5.1.17
   Triphosphate + Adenosyl cobyrinate diamide => ATP + Cob(I)yrinate diamide  (cytosol)

20. ATP:cobinamide Cobeta-adenosyltransferase, EC 2.5.1.17
   Triphosphate + Adenosyl cobinamide => ATP + Cobinamide  (cytosol)

Subsystem: Porphyrin and chlorophyll metabolism